A KEGG organism pathway
Organism: Vicia villosa (hairy vetch) (Eukaryotes > Plants > Eudicots > Pea family)
Projected from a reference pathway through KEGG orthologs, so not all of it need apply to this organism.

Reactions
- L-Cysteate => Taurine. L-Cysteate <=> Taurine + CO2 (R01682, EC 4.1.1.15). Catalysed by glutamate decarboxylase: 131622080, 131653348, 131662091.
- Taurine => 5-L-Glutamyl-taurine. (5-L-Glutamyl)-peptide + Taurine <=> Peptide + 5-L-Glutamyl-taurine (R01687, EC 2.3.2.2). Catalysed by gamma-glutamyltranspeptidase / glutathione hydrolase / leukotriene-C4 hydrolase: 131616955, 131616956, 131628238, 131661427.
- 3-Sulfino-L-alanine => Hypotaurine. 3-Sulfino-L-alanine <=> Hypotaurine + CO2 (R02466, EC 4.1.1.15). Catalysed by glutamate decarboxylase: 131622080, 131653348, 131662091.

Name of this pathway: Taurine and hypotaurine metabolism - Vicia villosa (hairy vetch)
KEGG pathway vvo00430
Class: Metabolism > Metabolism of other amino acids
